Pathway: Sulfur metabolism - Microbacterium esteraromaticum
KEGG pathway mest00920
Organism: Microbacterium esteraromaticum (Prokaryotes > Bacteria > Actinomycetota > Microbacterium)
Derived from the reference map by orthology, which does not show that the pathway is active here.
Class: Metabolism > Energy metabolism

## Cysteine biosynthesis, serine => cysteine (module M00021, complete in this genome)
(1) L-Serine => O-Acetyl-L-serine. L-Serine + Acetyl-CoA <=> O-Acetyl-L-serine + CoA (R00586, EC 2.3.1.30). Catalysed by serine O-acetyltransferase: cysE (PTQ19_05595).
(2) O-Acetyl-L-serine + Hydrogen sulfide => L-Cysteine. O-Acetyl-L-serine + Hydrogen sulfide <=> L-Cysteine + Acetate (R00897, EC 2.5.1.47). Catalysed by cysteine synthase: cysK (PTQ19_05600).

## Assimilatory sulfate reduction, sulfate => H2S (module M00176, partly present)
(1) Sulfate <=> Adenylyl sulfate. ATP + Sulfate <=> Diphosphate + Adenylyl sulfate (R00529, EC 2.7.7.4). Catalysed by sulfate adenylyltransferase subunit 1: PTQ19_14740; sulfate adenylyltransferase subunit 2: cysD (PTQ19_14745).
(2) Adenylyl sulfate => 3'-Phosphoadenylyl sulfate. Reaction R00509. No gene is listed for this step.
(3) 3'-Phosphoadenylyl sulfate => Sulfite. Thioredoxin + 3'-Phosphoadenylyl sulfate <=> Thioredoxin disulfide + Sulfite + Adenosine 3',5'-bisphosphate (R02021, EC 1.8.4.8). Catalysed by phosphoadenosine phosphosulfate reductase: PTQ19_14750.
(4) Sulfite <=> Hydrogen sulfide. Hydrogen sulfide + 6 Oxidized ferredoxin + 3 H2O <=> Sulfite + 6 Reduced ferredoxin + 6 H+ (R00859, EC 1.8.7.1). Catalysed by sulfite reductase (ferredoxin): PTQ19_14755.

## Further reactions
3-(Methylthio)propanoyl-CoA => 3-(Methylthio)acryloyl-CoA. 3-(Methylthio)propanoyl-CoA + Acceptor <=> 3-(Methylthio)acryloyl-CoA + Reduced acceptor (R11130, EC 1.3.99.41). Catalysed by 3-(methylsulfanyl)propanoyl-CoA dehydrogenase: PTQ19_14295.
Thiosulfate => Sulfite. Thiosulfate + Cyanide ion <=> Sulfite + Thiocyanate (R01931, EC 2.8.1.1). Catalysed by thiosulfate/3-mercaptopyruvate sulfurtransferase: PTQ19_08050, PTQ19_11025; thiosulfate sulfurtransferase: PTQ19_07945.
L-Homoserine => O-Succinyl-L-homoserine. Succinyl-CoA + L-Homoserine <=> CoA + O-Succinyl-L-homoserine (R01777, EC 2.3.1.46). Catalysed by homoserine O-acetyltransferase/O-succinyltransferase: PTQ19_05410.
Alkanesulfonate => Sulfite. Alkanesulfonate + Reduced FMN + Oxygen <=> Aldehyde + FMN + Sulfite + H2O (R07210, EC 1.14.14.5). Catalysed by FMN reductase: PTQ19_05960.
Methanesulfonic acid => Sulfite. Methanesulfonic acid + Reduced FMN + Oxygen <=> FMN + Sulfite + H2O + Formaldehyde (R10206, EC 1.14.14.34, 1.14.14.5). Catalysed by FMN reductase: PTQ19_05960.

## Other genes on the map
PTQ19_14735: ABC transporter substrate-binding protein [K15553]
PTQ19_14725: ABC transporter permease [K15554]
PTQ19_14730: ABC transporter ATP-binding protein [K15555; EC 7.6.2.14]

## Modules complete in this genome
Cysteine biosynthesis, serine => cysteine (M00021)
